CDP-diacylglycerol biosynthesis in Gavia stellata

Class: Phospholipid metabolism. Proteins placed by automatic annotation (unreviewed entries).

Sub-pathway: CDP-diacylglycerol from sn-glycerol 3-phosphate
Step 1 of 3: glycerol-3-phosphate 1-O-acyltransferase (EC 2.3.1.15). Genes: N328_01818 (A0A093H5Z6)
  sn-glycerol 3-phosphate + an acyl-CoA = a 1-acyl-sn-glycero-3-phosphate + CoA [RHEA:15325]
  sn-glycerol 3-phosphate + hexadecanoyl-CoA = 1-hexadecanoyl-sn-glycero-3-phosphate + CoA [RHEA:35723]
  sn-glycerol 3-phosphate + (9Z)-octadecenoyl-CoA = 1-(9Z-octadecenoyl)-sn-glycero-3-phosphate + CoA [RHEA:37199]
  dodecanoyl-CoA + sn-glycerol 3-phosphate = 1-dodecanoyl-sn-glycerol 3-phosphate + CoA [RHEA:35727]
  (9Z,12Z)-octadecadienoyl-CoA + sn-glycerol 3-phosphate = 1-(9Z,12Z)-octadecadienoyl-sn-glycero-3-phosphate + CoA [RHEA:37203]
  sn-glycerol 3-phosphate + octadecanoyl-CoA = 1-octadecanoyl-sn-glycero-3-phosphate + CoA [RHEA:37195]
  1-acyl-sn-glycero-3-phospho-(1'-sn-glycerol) + an acyl-CoA = a 1,2-diacyl-sn-glycero-3-phospho-(1'-sn-glycerol) + CoA [RHEA:33203]
Step 3 of 3: phosphatidate cytidylyltransferase (EC 2.7.7.41). Genes: N328_06592 (A0A093FTS2)
  a 1,2-diacyl-sn-glycero-3-phosphate + CTP + H(+) = a CDP-1,2-diacyl-sn-glycerol + diphosphate [RHEA:16229]
  1,2-di-(5Z,8Z,11Z,14Z)-eicosatetraenoyl-sn-glycero-3-phosphate + CTP + H(+) = 1,2-di-(5Z,8Z,11Z,14Z-eicosatetraenoyl)-sn-glycero-3-cytidine-5'-diphosphate + diphosphate [RHEA:45656]
  1-octadecanoyl-2-(9Z-octadecenoyl)-sn-glycero-3-phosphate + CTP + H(+) = 1-octadecanoyl-2-(9Z-octadecenoyl)-sn-glycero-3-cytidine-5'-diphosphate + diphosphate [RHEA:45664]
  1-octadecanoyl-2-(9Z,12Z-octadecadienoyl)-sn-glycero-3-phosphate + CTP + H(+) = 1-octadecanoyl-2-(9Z,12Z-octadecadienoyl)-sn-glycero-3-cytidine-5'-diphosphate + diphosphate [RHEA:45660]
  1,2-di-(9Z,12Z-octadecadienoyl)-sn-glycero-3-phosphate + CTP + H(+) = 1,2-di-(9Z,12Z-octadecadienoyl)-sn-glycero-3-cytidine-5'-diphosphate + diphosphate [RHEA:45672]
  1,2-di-(9Z-octadecenoyl)-sn-glycero-3-phosphate + CTP + H(+) = 1,2-di-(9Z-octadecenoyl)-sn-glycero-3-cytidine-5'-diphosphate + diphosphate [RHEA:45676]
  1-hexadecanoyl-2-(5Z,8Z,11Z,14Z-eicosatetraenoyl)-sn-glycero-3-phosphate + CTP + H(+) = 1-hexadecanoyl-2-(5Z,8Z,11Z,14Z-eicosatetraenoyl)-sn-glycero-3-cytidine-5'-diphosphate + diphosphate [RHEA:45652]
  1-octadecanoyl-2-(5Z,8Z,11Z,14Z-eicosatetraenoyl)-sn-glycero-3-phosphate + CTP + H(+) = 1-octadecanoyl-2-(5Z,8Z,11Z,14Z-eicosatetraenoyl)-sn-glycero-3-cytidine-5'-diphosphate + diphosphate [RHEA:45648]
  1-octadecanoyl-2-(4Z,7Z,10Z,13Z,16Z,19Z-docosahexaenoyl)-sn-glycero-3-phosphate + CTP + H(+) = 1-octadecanoyl-2-(4Z,7Z,10Z,13Z,16Z,19Z-docosahexaenoyl)-sn-glycero-3-cytidine-5'-diphosphate + diphosphate [RHEA:45668]

Not placed at a step:
Other members. Genes: N328_07903 (A0A093ES46)
